Arginine biosynthesis II (acetyl cycle)

Organism: Panicum hallii var. hallii ("HAL2")
Source: Plant Reactome R-PHH-1119622; GO: obsolete L-arginine biosynthetic process via ornithine (GO:0042450)

Inferred computationally, by protein orthology, from the curated rice pathway; names of forms and residue numbers follow that pathway's proteins.

Part of: Amino acid biosynthesis

Steps, following the curated links (steps without a link are placed after those that make their inputs):

Reaction 1: L-Glu converts to NAcGlu
Equation: L-Glu + Ac-CoA => NAcGlu + CoA-SH
Takes place in: plastid stroma
Enzyme or catalyst: GQ55_9G428800, L-glutamate N-acetyltransferase activity, acting on acetyl-CoA as donor (EC 2.3.1.1)
Where:
  L-Glu = L-glutamate(1-)
  Ac-CoA = acetyl-CoA(4-)
  NAcGlu = N-acetyl-L-glutamic acid
  CoA-SH = coenzyme A(4-)
Followed by: step 2

Reaction 2: Conversion of NAcGlu to N-acetylglutamyl phosphate
Equation: NAcGlu + ATP => N-acetylglutamyl-phosphate + ADP
Takes place in: plastid stroma
Enzyme or catalyst: Acetylglutamate kinase, acetylglutamate kinase activity (EC 2.7.2.8)
Where:
  N-acetylglutamyl-phosphate = N-acetyl-L-gamma-glutamyl phosphate
  Acetylglutamate kinase = any of GQ55_1G326000, GQ55_7G236300
Followed by: step 3

Reaction 3: Conversion of N-acetylglutamyl phosphate to N-acetyl-L-glutamate-5-semialdehyde
Equation: N-acetylglutamyl-phosphate + NADPH => N-acetyl-L-glutamate 5-semialdehyde + NADP+ + Pi
Takes place in: plastid stroma
Enzyme or catalyst: GQ55_9G159900, N-acetyl-gamma-glutamyl-phosphate reductase (NADP+) activity (EC 1.2.1.38)
Where:
  N-acetyl-L-glutamate 5-semialdehyde = 2-acetamido-5-oxopentanoic acid
Followed by: step 4

Reaction 4: Conversion of L-Glu to N-acetyl-L-ornithine
Equation: L-Glu + N-acetyl-L-glutamate 5-semialdehyde => N-acetyl-L-ornithine + 2OG
Takes place in: plastid stroma
Enzyme or catalyst: GQ55_3G099600, aspartate-semialdehyde dehydrogenase (NADP+) activity (EC 1.2.1.11)
Where:
  N-acetyl-L-ornithine = N(2)-acetyl-L-ornithine
  2OG = 2-oxoglutarate(2-)
Followed by: step 5
Leads on, in another pathway, to: Synthesis of L-Ornithine catalyzed by deacetylase (in Arginine biosynthesis)

Reaction 5: Synthesis of L-Ornithine catalyzed by acetyltransferase
Equation: N-acetyl-L-ornithine + L-Glu => L-Orn + NAcGlu
Takes place in: plastid stroma
Enzyme or catalyst: GQ55_9G521400, L-glutamate N-acetyltransferase activity, acting on acetyl-L-ornithine as donor (EC 2.3.1.35)
Where:
  L-Orn = L-ornithinium(1+)
Followed by: step 6
Leads on, in another pathway, to: ornithine carbamoyltransferase (in Proline biosynthesis V (from arginine)); Conversion of L-Ornithine to L-citrulline (in Arginine biosynthesis); ornithine carbamoyltransferase (L-ornithine to L-citrulline) (in Citrulline biosynthesis)

Reaction 6: Ornithine carbamoyltransferase
Equation: L-Orn + CAP => L-Cit + Pi
Takes place in: plastid stroma
Where:
  CAP = carbamoyl phosphate
  L-Cit = L-citrulline zwitterion

Reaction 7: Conversion of L-citrulline to L-argininosuccinate
Equation: L-Asp + L-Cit + ATP => N-(L-Arginino)succinate + PPi + adenosine 5'-monophosphate
Takes place in: plastid stroma
Enzyme or catalyst: GQ55_3G061600, argininosuccinate synthase activity (EC 6.3.4.5)
Where:
  L-Asp = L-aspartate(1-)
  N-(L-Arginino)succinate = (N(omega)-L-arginino)succinate(1-)
Follows, from another pathway: Conversion of L-Ornithine to L-citrulline (in Arginine biosynthesis)

Genes (7): GQ55_1G326000, GQ55_3G061600, GQ55_3G099600, GQ55_7G236300, GQ55_9G159900, GQ55_9G428800, GQ55_9G521400